Organism: Physcomitrium patens
Source: MapMan bin assignment (PLAZA 5.0)

Genes assigned to this bin (3):
- Pp3s46_240
- LOC112285193 (carbamoyl phosphate synthase small chain, chloroplastic)
- LOC112288975 (carbamoyl phosphate synthase small chain, chloroplastic)

MapMan bin: Amino acid metabolism > biosynthesis > glutamate family > glutamate-derived amino acids > arginine > carbamoyl phosphate synthetase heterodimer > small subunit
Identifier: 4.1.1.1.2.1.2
Parent bin: Amino acid metabolism > biosynthesis > glutamate family > glutamate-derived amino acids > arginine > carbamoyl phosphate synthetase heterodimer
